Minicystis-rosea (paromita98/RECONSTRUCTION-OF-GENOME-SCALE-METABOLIC-MODEL): dTDP-L-rhamnose biosynthesis
Organism: Minicystis rosea
6 reactions and 3 genes.

1. alpha-D-Glucose 1-phosphate 1,6-phosphomutase (rxn00704_c0), EC 5.4.2.2, 2.7.5.1
   Glucose-1-phosphate <-> D-glucose-6-phosphate  (cytosol)
   Genes: NZ_CP016211_1_10477522_10476173 or NZ_CP016211_1_7344717_7343209
   KEGG R08639; MetaNetX MNXR102548

2. D-Ribose 1,5-phosphomutase (rxn00778_c0), EC 5.4.2.2, 2.7.5.1
   Ribose 1-phosphate <-> ribose-5-phosphate  (cytosol)
   Genes: NZ_CP016211_1_10477522_10476173 or NZ_CP016211_1_7344717_7343209
   MetaNetX MNXR106810

3. dTDPglucose 4,6-hydro-lyase (rxn01997_c0), EC 4.2.1.46
   dTDPglucose -> H2O + dTDP-4-oxo-6-deoxy-D-glucose  (cytosol)
   Genes: NZ_CP016211_1_10475217_10474174
   KEGG R06513; MetaNetX MNXR104761

4. alpha-D-Hexose 1-phosphate 1,6-phosphomutase (rxn02379_c0), EC 5.4.2.2, 2.7.5.1
   alpha-D-Hexose 1-phosphate <-> alpha-D-Hexose 6-phosphate  (cytosol)
   Genes: NZ_CP016211_1_10477522_10476173 or NZ_CP016211_1_7344717_7343209
   KEGG R03319; MetaNetX MNXR108091

5. alpha-D-glucose 1,6-phosphomutase (rxn12204_c0), EC 5.4.2.2, 2.7.5.1
   Glucose-1-phosphate <-> beta-D-Glucose 6-phosphate  (cytosol)
   Genes: NZ_CP016211_1_10477522_10476173 or NZ_CP016211_1_7344717_7343209

6. D-Ribose 1,5-phosphomutase (rxn15115_c0), EC 5.4.2.2, 2.7.5.1
   Ribose 1-phosphate <-> alpha-D-Ribose 5-phosphate  (cytosol)
   Genes: NZ_CP016211_1_10477522_10476173 or NZ_CP016211_1_7344717_7343209